Phvul.002G229800 targets
Phaseolus vulgaris, PlantRegMap

Method: promoter motif matches that lie in conserved elements or pass the FunTFBS conservation filter

Targets with a functional binding site (FunTFBS) (10):
Phvul.009G069800, Phvul.009G156300, Phvul.004G022300, Phvul.006G079300, Phvul.003G128200, Phvul.011G128200, Phvul.002G079200, Phvul.011G128000, Phvul.003G013000, Phvul.011G210300

Targets with a motif in a conserved element (77):
Phvul.001G028700, Phvul.001G050200, Phvul.001G073700, Phvul.001G106800, Phvul.001G136100, Phvul.001G202000, Phvul.001G215900, Phvul.001G223600, Phvul.001G234900, Phvul.001G246300, Phvul.002G070700, Phvul.002G089400, Phvul.002G170400, Phvul.002G211100, Phvul.002G246100, Phvul.002G264300, Phvul.002G272800, Phvul.003G061600, Phvul.003G065200, Phvul.003G130600, Phvul.003G186800, Phvul.003G188000, Phvul.003G192800, Phvul.003G257000, Phvul.003G288500,
Phvul.004G072500, Phvul.004G120500, Phvul.004G138800, Phvul.004G146600, Phvul.004G171100, Phvul.005G052100, Phvul.006G038900, Phvul.006G087500, Phvul.006G093100, Phvul.006G093600, Phvul.006G129300, Phvul.007G012600, Phvul.007G054700, Phvul.007G084600, Phvul.007G109500, Phvul.007G170200, Phvul.007G174800, Phvul.007G179400, Phvul.007G184300, Phvul.007G184800, Phvul.007G190100, Phvul.007G190300, Phvul.007G269500, Phvul.008G076200, Phvul.008G122100,
Phvul.008G152600, Phvul.008G244200, Phvul.008G254100, Phvul.008G275000, Phvul.008G281100, Phvul.009G038000, Phvul.009G046400, Phvul.009G062700, Phvul.009G130000, Phvul.009G148300, Phvul.009G155000, Phvul.009G209700, Phvul.009G262500, Phvul.010G007700, Phvul.010G022200, Phvul.010G070200, Phvul.010G091100, Phvul.010G091700, Phvul.010G108700, Phvul.010G110500, Phvul.010G121400, Phvul.010G127500, Phvul.010G146100, Phvul.010G157900, Phvul.011G029500,
Phvul.011G072500, Phvul.011G112500
